Upstream protein: CALB2
Organism: Homo sapiens
Modification: phosphorylation
Evidence: text mining, prediction, high-throughput screens or automatic expansion of pathway diagrams; not curated as such by hand; the effect may be indirect
Protein name: Calretinin

Proteins and sites reported downstream:
1. AKT1: Ser473 [Sparser; PMID 19234595]
2. RPS6KB1: Thr412 [Sparser; PMID 27345368]
3. STAT3: Tyr705 [Sparser; PMID 32308756]; Ser727 [Sparser; PMID 32308756]
4. ULK1: Ser556 [Sparser; PMID 23527250]